A KEGG organism pathway
Organism: Vibrio neocaledonicus (Prokaryotes > Bacteria > other Gammaproteobacteria > Vibrio)
Projected from a reference pathway through KEGG orthologs, so not all of it need apply to this organism.

Interactions and regulation (reference wiring, genes placed by orthology):
- D3H41_13685 [luxS] is linked to the complex of D3H41_20275 [luxQ] + D3H41_20280 [luxP] via AI-2.
- The complex of D3H41_20275 [luxQ] + D3H41_20280 [luxP] activates D3H41_11535 [luxU] by phosphorylation.
- D3H41_11535 [luxU] activates D3H41_11540 [luxO] by phosphorylation.
- D3H41_10760 [ainS] is linked to D3H41_10765 [luxN] via N-(3-Hydroxybutanoyl)-L-homoserine lactone.
- D3H41_10765 [luxN] activates D3H41_11535 [luxU] by phosphorylation.
- D3H41_19070 [cqsA] is linked to D3H41_19075 [cqsS] via CAI-1.
- D3H41_19075 [cqsS] activates D3H41_11535 [luxU] by phosphorylation.
- D3H41_15015 [aphA] represses expression of D3H41_13575 [hapR].
- D3H41_13685 [luxS] is linked to R-THMF (relation type not given).
- D3H41_10740 [crp]/D3H41_15165 [crp] induces expression of D3H41_14855 [zur].

Genes:
- D3H41_13685: S-ribosylhomocysteine lyase [K07173; EC 4.4.1.21]
- D3H41_20280: ABC transporter substrate-binding protein [K10910]
- D3H41_20275: response regulator [K10909; EC 2.7.13.3, 3.1.3.-]
- D3H41_10760: acyl-homoserine-lactone synthase [K13062; EC 2.3.1.184]
- D3H41_10765: hybrid sensor histidine kinase/response regulator [K15850; EC 2.7.13.3, 3.1.3.-]
- D3H41_19070: quorum-sensing autoinducer synthase [K10915; EC 2.3.-.-]
- D3H41_19075: response regulator [K10916; EC 2.7.13.3, 3.1.3.-]
- D3H41_11535: Hpt domain-containing protein [K10911]
- D3H41_11540: sigma-54-dependent Fis family transcriptional regulator [K10912]
- D3H41_15270: RNA-binding protein Hfq [K03666]
- D3H41_13575: TetR/AcrR family transcriptional regulator [K10913]
- D3H41_15015: PadR family transcriptional regulator [K10917]
- D3H41_10710: anthranilate synthase component 1 [K01657; EC 4.1.3.27]
- D3H41_10715: aminodeoxychorismate/anthranilate synthase component II [K01658; EC 4.1.3.27]
- D3H41_02575: 3-deoxy-7-phosphoheptulonate synthase [K01626; EC 2.5.1.54]
- D3H41_08350: 3-deoxy-7-phosphoheptulonate synthase [K01626; EC 2.5.1.54]
- D3H41_20080: 3-deoxy-7-phosphoheptulonate synthase [K01626; EC 2.5.1.54]
- D3H41_24125: DNA-binding response regulator [K07667]
- trbJ (D3H41_03020): P-type conjugative transfer protein TrbJ [K20266]
- trbL (D3H41_03030): P-type conjugative transfer protein TrbL [K07344]
- D3H41_06595: extracellular solute-binding protein [K02055]
- D3H41_20855: ABC transporter substrate-binding protein [K02055]
- D3H41_06620: ABC transporter permease [K02053]
- D3H41_20870: ABC transporter permease [K02053]
- D3H41_06615: ABC transporter permease [K02054]
- D3H41_20865: ABC transporter permease subunit [K02054]
- potA (D3H41_06610): polyamine ABC transporter ATP-binding protein [K02052]
- D3H41_20875: ABC transporter ATP-binding protein [K02052]
- D3H41_19630: branched-chain amino acid ABC transporter substrate-binding protein [K01999]
- D3H41_19640: branched-chain amino acid ABC transporter permease [K01997]
- D3H41_19635: branched-chain amino acid ABC transporter permease [K01998]
- D3H41_19650: ABC transporter ATP-binding protein [K01995]
- D3H41_19625: ABC transporter ATP-binding protein [K01996]
- D3H41_25080: tandem-95 repeat protein [K20276]
- D3H41_19925: tandem-95 repeat protein [K20276]
- D3H41_01750: long-chain fatty acid--CoA ligase [K01897; EC 6.2.1.3]
- fadD (D3H41_04445): long-chain-fatty-acid--CoA ligase FadD [K01897; EC 6.2.1.3]
- D3H41_10745: long-chain fatty acid--CoA ligase [K01897; EC 6.2.1.3]
- D3H41_19645: long-chain fatty acid--CoA ligase [K01897; EC 6.2.1.3]
- D3H41_10740: Crp/Fnr family transcriptional regulator [K10914]
- D3H41_15165: cAMP-activated global transcriptional regulator CRP [K10914]
- D3H41_14855: transcriptional regulator Zur [K09823]
- ribA (D3H41_22485): GTP cyclohydrolase II [K01497; EC 3.5.4.25]
- D3H41_10515: GTP cyclohydrolase II [K01497; EC 3.5.4.25]
- ribD (D3H41_03410): bifunctional diaminohydroxyphosphoribosylaminopyrimidine deaminase/5-amino-6-(5-phosphoribosylamino)uracil reductase RibD [K11752; EC 3.5.4.26, 1.1.1.193]
- D3H41_22580: oligopeptide ABC transporter substrate-binding protein OppA [K15580]
- D3H41_06660: peptide ABC transporter substrate-binding protein [K15580]
- D3H41_11500: oligopeptide ABC transporter substrate-binding protein OppA [K15580]
- oppB (D3H41_06655): oligopeptide ABC transporter permease OppB [K15581]
- oppB (D3H41_11495): oligopeptide ABC transporter permease OppB [K15581]
- D3H41_06650: ABC transporter permease subunit [K15582]
- oppC (D3H41_11490): oligopeptide ABC transporter permease OppC [K15582]
- D3H41_06645: ATP-binding cassette domain-containing protein [K15583]
- D3H41_23825: ABC transporter ATP-binding protein [K10823, K15583]
- oppD (D3H41_11485): oligopeptide ABC transporter ATP-binding protein OppD [K15583]
- D3H41_06640: ATP-binding cassette domain-containing protein [K10823]
- oppF (D3H41_11480): oligopeptide ABC transporter ATP-binding protein OppF [K10823]
- D3H41_13405: ABC transporter substrate-binding protein [K02035]
- D3H41_24515: ABC transporter substrate-binding protein [K02035]
- D3H41_00225: ABC transporter substrate-binding protein [K02035]
- D3H41_13410: ABC transporter permease [K02033]
- D3H41_24520: ABC transporter permease subunit [K02033, K02034]
- D3H41_00230: ABC transporter permease [K02033]
- D3H41_13415: ABC transporter permease [K02034]
- D3H41_00235: ABC transporter permease [K02034]
- D3H41_13420: ABC transporter ATP-binding protein [K02031]
- D3H41_22495: ABC transporter ATP-binding protein [K02031]
- D3H41_24505: ABC transporter ATP-binding protein [K02031]
- D3H41_00220: ABC transporter ATP-binding protein [K02031, K02032]
- D3H41_00850: ABC transporter ATP-binding protein [K02031]
- D3H41_00855: ABC transporter ATP-binding protein [K02032]
- D3H41_13425: ABC transporter ATP-binding protein [K02032]
- D3H41_22500: ABC transporter ATP-binding protein [K02032]
- yidC (D3H41_16825): membrane protein insertase YidC [K03217]
- D3H41_21425: peptidase S8 [K14645; EC 3.4.21.-]
- secE (D3H41_15825): preprotein translocase subunit SecE [K03073]
- secG (D3H41_13305): preprotein translocase subunit SecG [K03075]
- secY (D3H41_01380): preprotein translocase subunit SecY [K03076]
- yajC (D3H41_02830): preprotein translocase subunit YajC [K03210]
- secA (D3H41_02180): preprotein translocase subunit SecA [K03070; EC 7.4.2.8]
- ftsY (D3H41_16050): signal recognition particle-docking protein FtsY [K03110]
- D3H41_15400: protein-export protein SecB [K03071]
- D3H41_13670: signal recognition particle protein [K03106; EC 3.6.5.4]

Compounds on the reference map, across all species:
Oxygen; Orthophosphate; Sulfate; Succinate semialdehyde; 4-Aminobutanoate; L-Noradrenaline; L-Adrenaline; L-Fucose; N-Butyryl-L-homoserine lactone; N-(3-Oxooctanoyl)homoserine lactone; N-Heptanoylhomoserine lactone; N-(3-Hydroxy-7-cis-tetradecenoyl)homoserine lactone; 2-Heptyl-3-hydroxy-quinolone; AI-2; 3',5'-Cyclic diGMP; CAI-1; N-Acyl-L-homoserine lactone; cis-11-Methyl-2-dodecenoic acid; 2-Heptyl-4(1H)-quinolone; N-(4-Coumaroyl)-L-homoserine lactone; (4S)-4-Hydroxy-5-phosphooxypentane-2,3-dione; N-(3-Hydroxybutanoyl)-L-homoserine lactone; N-Hexanoyl-L-homoserine lactone; N-(3-Oxohexanoyl)-L-homoserine lactone; N-Octanoyl-L-homoserine lactone; N-3-Hydroxyoctanoyl-L-homoserine lactone; N-3-Oxo-dodecanoyl-L-homoserine lactone; cis-2-Dodecenoic acid; AIP-1; CSP; CSP; Blp; SHP2; SHP3; cCF10; iCF10; cAD1; iAD1; ComX pheromone; PhrA pentapeptide; PhrC pentapeptide; PhrE pentapeptide; PhrF pentapeptide; PhrG pentapeptide; PhrH pentapeptide; PhrK pentapeptide; NprX peptide; PapR peptide; AIP-2; AIP-3; AIP-4; AgrD peptide; AgrD1 peptide; GBAP; R-THMF

This pathway is Quorum sensing - Vibrio neocaledonicus.
KEGG pathway vnl02024
Class: Cellular Processes > Cellular community - prokaryotes

Quorum sensing (QS) is a regulatory system that allows bacteria to share information about cell density and adjust gene expression accordingly. All QS bacteria produce and release chemical signal molecules called autoinducers (AIs) that increase in concentration as a function of cell density. The most commonly studied AIs belong to one of the following three categories: acylated homoserine lactones, also referred to as AI-1, used by Gram-negative bacteria; peptide signals, used by Gram-positive bacteria; and AI-2, used by both Gram-negative and Gram-positive bacteria. QS can be divided into at least 4 steps: production of AIs by the bacterial cell; release of AIs, either actively or passively, into the surrounding environment; recognition of AIs by specific receptors; and leading to changes in gene regulation once they exceed a threshold concentration. The processes controlled by QS include virulence, competence, conjugation, antibiotic production, motility, sporulation, and biofilm formation.

Related pathways:
- Flagellar assembly
